L-tryptophan biosynthesis in Azospirillum ramasamyi

Class: Amino-acid biosynthesis. Proteins placed by automatic annotation (unreviewed entries).

Sub-pathway: L-tryptophan from chorismate
Step 1 of 5: anthranilate synthase (EC 4.1.3.27). Genes: trpE (DM194_03795, A0A2U9S1P5), DM194_05210 (A0A2U9S709)
  chorismate + L-glutamine = anthranilate + pyruvate + L-glutamate + H(+) [RHEA:21732]
Step 2 of 5: anthranilate phosphoribosyltransferase (EC 2.4.2.18). Genes: trpD (DM194_04060, A0A2U9S3Q7)
  N-(5-phospho-beta-D-ribosyl)anthranilate + diphosphate = 5-phospho-alpha-D-ribose 1-diphosphate + anthranilate [RHEA:11768]
Step 3 of 5: phosphoribosylanthranilate isomerase (EC 5.3.1.24). Genes: trpF (DM194_10410, A0A2U9S6Y0)
  N-(5-phospho-beta-D-ribosyl)anthranilate = 1-(2-carboxyphenylamino)-1-deoxy-D-ribulose 5-phosphate [RHEA:21540]
Step 4 of 5: indole-3-glycerol-phosphate synthase (EC 4.1.1.48). Genes: trpC (DM194_04055, A0A2U9S1U3)
  1-(2-carboxyphenylamino)-1-deoxy-D-ribulose 5-phosphate + H(+) = (1S,2R)-1-C-(indol-3-yl)glycerol 3-phosphate + CO2 + H2O [RHEA:23476]
Step 5 of 5: tryptophan synthase (EC 4.2.1.20). Genes: trpB (DM194_11285, A0A2U9S6Y5), trpA (DM194_11290, A0A2U9SA33)
  (1S,2R)-1-C-(indol-3-yl)glycerol 3-phosphate + L-serine = D-glyceraldehyde 3-phosphate + L-tryptophan + H2O [RHEA:10532]
